Ethanolamine degradation in Burkholderia reimsis

Class: Amine and polyamine degradation. Proteins placed by automatic annotation (unreviewed entries).

Member: ethanolamine ammonia-lyase (EC 4.3.1.7). Genes: eutC (DPV79_24130, A0A365QRC7), eutB (DPV79_24125, A0A365QSB1)
  ethanolamine = acetaldehyde + NH4(+) [RHEA:15313]
